Solute transport > channels > MIP family > plasma membrane intrinsic protein (PIP)
Acer truncatum, MapMan bin assignment (PLAZA 5.0)

Identifier: 24.3.1.2
Parent bin: Solute transport > channels > MIP family

Genes assigned to this bin (9):
Atru.chr12.228, Atru.chr12.753, Atru.chr12.755, Atru.chr12.777, Atru.chr12.779, Atru.chr3.3628, Atru.chr5.505, Atru.chr8.1870, Atru.chr9.2173
